EMBL GEMs Acetobacter papayae JCM 25143: Glycerophospholipid metabolism
Organism: Acetobacter papayae JCM 25143
81 reactions and 7 genes.
The model file names no subsystems; reactions are grouped by the subsystem or pathway that their identifiers have in BiGG, VMH, KEGG or MetaCyc, so a group may be only a fragment of its pathway.

1. 2-acyl-glycerophospho-ethanolamine acyltransferase (n-C18:1)
   2-Acyl-sn-glycero-3-phosphoethanolamine (n-C18:1) + ATP + Octadecenoate (n-C18:1) => AMP + Phosphatidylethanolamine (dioctadec-11-enoyl, n-C18:1) + Diphosphate  (cytosol)

2. 2-acyl-glycerophospho-glycerol acyltransferase (n-C16:0)
   2-Acyl-sn-glycero-3-phosphoglycerol (n-C16:0) + ATP + Hexadecanoate (n-C16:0) => AMP + Phosphatidylglycerol (dihexadecanoyl, n-C16:0) + Diphosphate  (cytosol)

3. 2-acyl-glycerophospho-glycerol acyltransferase (n-C16:1)
   2-Acyl-sn-glycero-3-phosphoglycerol (n-C16:1) + ATP + Hexadecenoate (n-C16:1) => AMP + Phosphatidylglycerol (dihexadec-9-enoyl, n-C16:1) + Diphosphate  (cytosol)

4. 2-acyl-glycerophospho-glycerol acyltransferase (n-C18:0)
   2-Acyl-sn-glycero-3-phosphoglycerol (n-C18:0) + ATP + Octadecanoate (n-C18:0) => AMP + Phosphatidylglycerol (dioctadecanoyl, n-C18:0) + Diphosphate  (cytosol)

5. 2-acyl-glycerophospho-glycerol acyltransferase (n-C18:1)
   2-Acyl-sn-glycero-3-phosphoglycerol (n-C18:1) + ATP + Octadecenoate (n-C18:1) => AMP + Phosphatidylglycerol (dioctadec-11-enoyl, n-C18:1) + Diphosphate  (cytosol)

6. Acyl-(acyl carrier protein):phosphate acyltransferase (C12:0)
   Dodecanoyl-ACP (n-C12:0ACP) + H+ + Phosphate => Acyl carrier protein + Dodecanoly-phosphate (n-C12:0)  (cytosol)

7. Acyl-phosphate:glycerol-3-phosphate acyltransferase (C12:0)
   Dodecanoly-phosphate (n-C12:0) + Glycerol 3-phosphate => 1-dodecanoyl-sn-glycerol 3-phosphate + H+ + Phosphate  (cytosol)
   Genes: WP_025861666.1

8. 1-tetradecanoyl-sn-glycerol 3-phosphate O-acyltransferase (n-C12:0), EC 2.3.1.51
   1-dodecanoyl-sn-glycerol 3-phosphate + Dodecanoyl-ACP (n-C12:0ACP) => Acyl carrier protein + 1,2-didodecanoyl-sn-glycerol 3-phosphate  (cytosol)
   Genes: WP_025861463.1

9. CDP-diacylglycerol synthetase (n-C12:0), EC 2.7.7.41
   CTP + H+ + 1,2-didodecanoyl-sn-glycerol 3-phosphate => CDP-1,2-didodecanoylglycerol + Diphosphate  (cytosol)
   Genes: WP_035370785.1

10. Phosphatidylserine syntase (n-C12:0), EC 2.7.8.8
   CDP-1,2-didodecanoylglycerol + L-Serine => CMP + H+ + Phosphatidylserine (didodecanoyl, n-C12:0)  (cytosol)

11. Phosphatidylserine decarboxylase (n-C12:0), EC 4.1.1.65
   H+ + Phosphatidylserine (didodecanoyl, n-C12:0) => CO2 + Phosphatidylethanolamine (didodecanoyl, n-C12:0)  (cytosol)

12. Acyl-(acyl carrier protein):phosphate acyltransferase (C14:0)
   H+ + Myristoyl-ACP (n-C14:0ACP) + Phosphate => Acyl carrier protein + Tetradecanoyl-phosphate (n-C14:0)  (cytosol)

13. Acyl-phosphate:glycerol-3-phosphate acyltransferase (C14:0)
   Glycerol 3-phosphate + Tetradecanoyl-phosphate (n-C14:0) => 1-tetradecanoyl-sn-glycerol 3-phosphate + H+ + Phosphate  (cytosol)
   Genes: WP_025861666.1

14. 1-tetradecanoyl-sn-glycerol 3-phosphate O-acyltransferase (n-C14:0), EC 2.3.1.51
   1-tetradecanoyl-sn-glycerol 3-phosphate + Myristoyl-ACP (n-C14:0ACP) => Acyl carrier protein + 1,2-ditetradecanoyl-sn-glycerol 3-phosphate  (cytosol)
   Genes: WP_025861463.1

15. CDP-diacylglycerol synthetase (n-C14:0), EC 2.7.7.41
   CTP + H+ + 1,2-ditetradecanoyl-sn-glycerol 3-phosphate => CDP-1,2-ditetradecanoylglycerol + Diphosphate  (cytosol)
   Genes: WP_035370785.1

16. Phosphatidylserine syntase (n-C14:0)
   CDP-1,2-ditetradecanoylglycerol + L-Serine => CMP + H+ + Phosphatidylserine (ditetradecanoyl, n-C14:0)  (cytosol)

17. Phosphatidylserine decarboxylase (n-C14:0)
   H+ + Phosphatidylserine (ditetradecanoyl, n-C14:0) => CO2 + Phosphatidylethanolamine (ditetradecanoyl, n-C14:0)  (cytosol)

18. Acyl-(acyl carrier protein):phosphate acyltransferase (C14:1)
   H+ + Phosphate + Cis-tetradec-7-enoyl-[acyl-carrier protein] (n-C14:1) => Acyl carrier protein + Tetradecanoyl-phosphate (n-C14:1)  (cytosol)

19. Acyl-phosphate:glycerol-3-phosphate acyltransferase (C14:1)
   Glycerol 3-phosphate + Tetradecanoyl-phosphate (n-C14:1) => 1-tetradec-7-enoyl-sn-glycerol 3-phosphate + H+ + Phosphate  (cytosol)
   Genes: WP_025861666.1

20. 1-tetradec-7-enoyl-sn-glycerol 3-phosphate O-acyltransferase (n-C14:1), EC 2.3.1.51
   1-tetradec-7-enoyl-sn-glycerol 3-phosphate + Cis-tetradec-7-enoyl-[acyl-carrier protein] (n-C14:1) => Acyl carrier protein + 1,2-ditetradec-7-enoyl-sn-glycerol 3-phosphate  (cytosol)
   Genes: WP_025861463.1

21. CDP-diacylglycerol synthetase (n-C14:1), EC 2.7.7.41
   CTP + H+ + 1,2-ditetradec-7-enoyl-sn-glycerol 3-phosphate => CDP-1,2-ditetradec-7-enoylglycerol + Diphosphate  (cytosol)
   Genes: WP_035370785.1

22. CDP-Diacylglycerol pyrophostatase (n-C14:1), EC 3.6.1.26
   CDP-1,2-ditetradec-7-enoylglycerol + H2O => CMP + 2 H+ + 1,2-ditetradec-7-enoyl-sn-glycerol 3-phosphate  (cytosol)

23. Acyl-(acyl carrier protein):phosphate acyltransferase (C16:0)
   H+ + Palmitoyl-ACP (n-C16:0ACP) + Phosphate => Acyl carrier protein + Hexadecanoyl-phosphate (n-C16:0)  (cytosol)

24. Acyl-phosphate:glycerol-3-phosphate acyltransferase (C16:0)
   Glycerol 3-phosphate + Hexadecanoyl-phosphate (n-C16:0) => 1-hexadecanoyl-sn-glycerol 3-phosphate + H+ + Phosphate  (cytosol)
   Genes: WP_025861666.1

25. 1-hexadecanoyl-sn-glycerol 3-phosphate O-acyltransferase (n-C16:0), EC 2.3.1.51
   1-hexadecanoyl-sn-glycerol 3-phosphate + Palmitoyl-ACP (n-C16:0ACP) => Acyl carrier protein + 1,2-dihexadecanoyl-sn-glycerol 3-phosphate  (cytosol)
   Genes: WP_025861463.1

26. CDP-diacylglycerol synthetase (n-C16:0), EC 2.7.7.41
   CTP + H+ + 1,2-dihexadecanoyl-sn-glycerol 3-phosphate => CDP-1,2-dihexadecanoylglycerol + Diphosphate  (cytosol)
   Genes: WP_035370785.1

27. Phosphatidylglycerol synthase (n-C16:0), EC 2.7.8.5
   CDP-1,2-dihexadecanoylglycerol + Glycerol 3-phosphate => CMP + H+ + Phosphatidylglycerophosphate (dihexadecanoyl, n-C16:0)  (cytosol)
   Genes: WP_025861041.1

28. Phosphatidylserine syntase (n-C16:0), EC 2.7.8.8
   CDP-1,2-dihexadecanoylglycerol + L-Serine => CMP + H+ + Phosphatidylserine (dihexadecanoyl, n-C16:0)  (cytosol)
   Genes: WP_051543409.1

29. Phosphatidylserine decarboxylase (n-C16:0), EC 4.1.1.65
   H+ + Phosphatidylserine (dihexadecanoyl, n-C16:0) => CO2 + Phosphatidylethanolamine (dihexadecanoyl, n-C16:0)  (cytosol)
   Genes: WP_025861733.1

30. Acyl-(acyl carrier protein):phosphate acyltransferase (C16:1)
   H+ + Cis-hexadec-9-enoyl-[acyl-carrier protein] (n-C16:1) + Phosphate => Acyl carrier protein + Hexadecanoyl-phosphate (n-C16:1)  (cytosol)

31. Acyl-phosphate:glycerol-3-phosphate acyltransferase (C16:1)
   Glycerol 3-phosphate + Hexadecanoyl-phosphate (n-C16:1) => 1-hexadec-9-enoyl-sn-glycerol 3-phosphate + H+ + Phosphate  (cytosol)
   Genes: WP_025861666.1

32. 1-hexadec-7-enoyl-sn-glycerol 3-phosphate O-acyltransferase (n-C16:1), EC 2.3.1.51
   1-hexadec-9-enoyl-sn-glycerol 3-phosphate + Cis-hexadec-9-enoyl-[acyl-carrier protein] (n-C16:1) => Acyl carrier protein + 1,2-dihexadec-9-enoyl-sn-glycerol 3-phosphate  (cytosol)
   Genes: WP_025861463.1

33. CDP-diacylglycerol synthetase (n-C16:1), EC 2.7.7.41
   CTP + H+ + 1,2-dihexadec-9-enoyl-sn-glycerol 3-phosphate => CDP-1,2-dihexadec-9-enoylglycerol + Diphosphate  (cytosol)
   Genes: WP_035370785.1

34. Phosphatidylglycerol synthase (n-C16:1), EC 2.7.8.5
   CDP-1,2-dihexadec-9-enoylglycerol + Glycerol 3-phosphate => CMP + H+ + Phosphatidylglycerophosphate (dihexadec-9-enoyl, n-C16:1)  (cytosol)
   Genes: WP_025861041.1

35. Acyl-(acyl carrier protein):phosphate acyltransferase (C18:0)
   H+ + Octadecanoyl-ACP (n-C18:0ACP) + Phosphate => Acyl carrier protein + Octadecanoyl-phosphate (n-C18:0)  (cytosol)

36. Acyl-phosphate:glycerol-3-phosphate acyltransferase (C18:0)
   Glycerol 3-phosphate + Octadecanoyl-phosphate (n-C18:0) => 1-octadecanoyl-sn-glycerol 3-phosphate + H+ + Phosphate  (cytosol)
   Genes: WP_025861666.1

37. 1-octadecanoyl-sn-glycerol 3-phosphate O-acyltransferase (n-C18:0), EC 2.3.1.51
   1-octadecanoyl-sn-glycerol 3-phosphate + Octadecanoyl-ACP (n-C18:0ACP) => Acyl carrier protein + 1,2-dioctadecanoyl-sn-glycerol 3-phosphate  (cytosol)
   Genes: WP_025861463.1

38. CDP-diacylglycerol synthetase (n-C18:0), EC 2.7.7.41
   CTP + H+ + 1,2-dioctadecanoyl-sn-glycerol 3-phosphate => CDP-1,2-dioctadecanoylglycerol + Diphosphate  (cytosol)
   Genes: WP_035370785.1

39. Phosphatidylglycerol synthase (n-C18:0), EC 2.7.8.5
   CDP-1,2-dioctadecanoylglycerol + Glycerol 3-phosphate => CMP + H+ + Phosphatidylglycerophosphate (dioctadecanoyl, n-C18:0)  (cytosol)
   Genes: WP_025861041.1

40. Phosphatidylserine syntase (n-C18:0), EC 2.7.8.8
   CDP-1,2-dioctadecanoylglycerol + L-Serine => CMP + H+ + Phosphatidylserine (dioctadecanoyl, n-C18:0)  (cytosol)
   Genes: WP_051543409.1

41. Phosphatidylserine decarboxylase (n-C18:0), EC 4.1.1.65
   H+ + Phosphatidylserine (dioctadecanoyl, n-C18:0) => CO2 + Phosphatidylethanolamine (dioctadecanoyl, n-C18:0)  (cytosol)
   Genes: WP_025861733.1

42. Acyl-(acyl carrier protein):phosphate acyltransferase (C18:1)
   H+ + Cis-octadec-11-enoyl-[acyl-carrier protein] (n-C18:1) + Phosphate => Acyl carrier protein + Octadecanoyl-phosphate (n-C18:1)  (cytosol)

43. Acyl-phosphate:glycerol-3-phosphate acyltransferase (C18:1)
   Glycerol 3-phosphate + Octadecanoyl-phosphate (n-C18:1) => 1-octadec-11-enoyl-sn-glycerol 3-phosphate + H+ + Phosphate  (cytosol)
   Genes: WP_025861666.1

44. 1-octadec-7-enoyl-sn-glycerol 3-phosphate O-acyltransferase (n-C18:1), EC 2.3.1.51
   1-octadec-11-enoyl-sn-glycerol 3-phosphate + Cis-octadec-11-enoyl-[acyl-carrier protein] (n-C18:1) => Acyl carrier protein + 1,2-dioctadec-11-enoyl-sn-glycerol 3-phosphate  (cytosol)
   Genes: WP_025861463.1

45. CDP-diacylglycerol synthetase (n-C18:1), EC 2.7.7.41
   CTP + H+ + 1,2-dioctadec-11-enoyl-sn-glycerol 3-phosphate => CDP-1,2-dioctadec-11-enoylglycerol + Diphosphate  (cytosol)
   Genes: WP_035370785.1

46. Phosphatidylglycerol synthase (n-C18:1), EC 2.7.8.5
   CDP-1,2-dioctadec-11-enoylglycerol + Glycerol 3-phosphate => CMP + H+ + Phosphatidylglycerophosphate (dioctadec-11-enoyl, n-C18:1)  (cytosol)
   Genes: WP_025861041.1

47. Diacylglycerol kinase (n-C16:0), EC 2.7.1.107
   1,2-Diacyl-sn-glycerol (dihexadecanoyl, n-C16:0) + ATP => ADP + H+ + 1,2-dihexadecanoyl-sn-glycerol 3-phosphate  (cytosol)

48. Diacylglycerol kinase (n-C18:0)
   1,2-Diacyl-sn-glycerol (dioctadecanoyl, n-C18:0) + ATP => ADP + H+ + 1,2-dioctadecanoyl-sn-glycerol 3-phosphate  (cytosol)

49. Diacylglycerol kinase (n-C18:1)
   1,2-Diacyl-sn-glycerol (dioctadec-11-enoyl, n-C18:1) + ATP => ADP + H+ + 1,2-dioctadec-11-enoyl-sn-glycerol 3-phosphate  (cytosol)

50. Phosphatidate phosphatase (periplasmic, n-C18:1)
   H2O + 1,2-dioctadec-11-enoyl-sn-glycerol 3-phosphate => 1,2-Diacyl-sn-glycerol (dioctadec-11-enoyl, n-C18:1) + Phosphate  (periplasm)

51. Phosphatidylglycerol phosphate phosphatase (periplasm, n-C16:0), EC 3.1.3.27
   H2O + Phosphatidylglycerophosphate (dihexadecanoyl, n-C16:0) => Phosphatidylglycerol (dihexadecanoyl, n-C16:0) + Phosphate  (periplasm)

52. Cardiolipin synthase (periplasmic, n-C16:0)
   2 Phosphatidylglycerol (dihexadecanoyl, n-C16:0) <=> Cardiolipin (tetrahexadecanoyl, n-C16:0) + Glycerol  (periplasm)

53. Cardiolipin hydrolase (periplasm, n-C16:0)
   Cardiolipin (tetrahexadecanoyl, n-C16:0) + H2O => H+ + 1,2-dihexadecanoyl-sn-glycerol 3-phosphate + Phosphatidylglycerol (dihexadecanoyl, n-C16:0)  (periplasm)

54. Phosphatidate phosphatase (periplasmic, n-C16:0), EC 3.1.3.4
   H2O + 1,2-dihexadecanoyl-sn-glycerol 3-phosphate => 1,2-Diacyl-sn-glycerol (dihexadecanoyl, n-C16:0) + Phosphate  (periplasm)

55. Phospholipase A1 (phosphatidylglycerol, n-C16:0) (periplasm)
   H2O + Phosphatidylglycerol (dihexadecanoyl, n-C16:0) => 2-Acyl-sn-glycero-3-phosphoglycerol (n-C16:0) + H+ + Hexadecanoate (n-C16:0)  (periplasm)

56. Cardiolipin synthase (periplasmic, n-C18:0)
   2 Phosphatidylglycerol (dioctadecanoyl, n-C18:0) <=> Cardiolipin (tetraoctadecanoyl, n-C18:0) + Glycerol  (periplasm)

57. Cardiolipin hydrolase (periplasm, n-C18:0)
   Cardiolipin (tetraoctadecanoyl, n-C18:0) + H2O => H+ + 1,2-dioctadecanoyl-sn-glycerol 3-phosphate + Phosphatidylglycerol (dioctadecanoyl, n-C18:0)  (periplasm)

58. Phosphatidate phosphatase (periplasmic, n-C18:0)
   H2O + 1,2-dioctadecanoyl-sn-glycerol 3-phosphate => 1,2-Diacyl-sn-glycerol (dioctadecanoyl, n-C18:0) + Phosphate  (periplasm)

59. Phospholipase A1 (phosphatidylglycerol, n-C18:0) (periplasm)
   H2O + Phosphatidylglycerol (dioctadecanoyl, n-C18:0) => 2-Acyl-sn-glycero-3-phosphoglycerol (n-C18:0) + H+ + Octadecanoate (n-C18:0)  (periplasm)

60. Phosphatidylglycerol phosphate phosphatase (periplasm, n-C16:1), EC 3.1.3.27
   H2O + Phosphatidylglycerophosphate (dihexadec-9-enoyl, n-C16:1) => Phosphatidylglycerol (dihexadec-9-enoyl, n-C16:1) + Phosphate  (periplasm)

61. Phospholipase A1 (phosphatidylglycerol, n-C16:1) (periplasm)
   H2O + Phosphatidylglycerol (dihexadec-9-enoyl, n-C16:1) => 2-Acyl-sn-glycero-3-phosphoglycerol (n-C16:1) + H+ + Hexadecenoate (n-C16:1)  (periplasm)

62. Phospholipase A2 (phosphatidylglycerol, n-C16:1) (periplasm)
   H2O + Phosphatidylglycerol (dihexadec-9-enoyl, n-C16:1) => 1-Acyl-sn-glycero-3-phosphoglycerol (n-C16:1) + H+ + Hexadecenoate (n-C16:1)  (periplasm)

63. Lysophospholipase L1 (2-acylglycerophosphoglycerol, n-C16:1) (periplasm)
   1-Acyl-sn-glycero-3-phosphoglycerol (n-C16:1) + H2O => Glycerophosphoglycerol + H+ + Hexadecenoate (n-C16:1)  (periplasm)

64. Phosphatidylglycerol phosphate phosphatase (periplasm, n-C18:0), EC 3.1.3.27
   H2O + Phosphatidylglycerophosphate (dioctadecanoyl, n-C18:0) => Phosphatidylglycerol (dioctadecanoyl, n-C18:0) + Phosphate  (periplasm)

65. Phosphatidylglycerol phosphate phosphatase (periplasm, n-C18:1), EC 3.1.3.27
   H2O + Phosphatidylglycerophosphate (dioctadec-11-enoyl, n-C18:1) => Phosphatidylglycerol (dioctadec-11-enoyl, n-C18:1) + Phosphate  (periplasm)

66. Phospholipase A1 (phosphatidylglycerol, n-C18:1) (periplasm)
   H2O + Phosphatidylglycerol (dioctadec-11-enoyl, n-C18:1) => 2-Acyl-sn-glycero-3-phosphoglycerol (n-C18:1) + H+ + Octadecenoate (n-C18:1)  (periplasm)

67. Phospholipase A2 (phosphatidylglycerol, n-C18:1) (periplasm)
   H2O + Phosphatidylglycerol (dioctadec-11-enoyl, n-C18:1) => 1-Acyl-sn-glycero-3-phosphoglycerol (n-C18:1) + H+ + Octadecenoate (n-C18:1)  (periplasm)

68. Lysophospholipase L1 (2-acylglycerophosphoglycerol, n-C18:1) (periplasm)
   1-Acyl-sn-glycero-3-phosphoglycerol (n-C18:1) + H2O => Glycerophosphoglycerol + H+ + Octadecenoate (n-C18:1)  (periplasm)

69. Phospholipase A1 (phosphatidylethanolamine, n-C18:1) (periplasm)
   H2O + Phosphatidylethanolamine (dioctadec-11-enoyl, n-C18:1) => 2-Acyl-sn-glycero-3-phosphoethanolamine (n-C18:1) + H+ + Octadecenoate (n-C18:1)  (periplasm)

70. Phospholipase A2 (phosphatidate, n-C14:1) (periplasm), EC 3.1.1.4
   H2O + 1,2-ditetradec-7-enoyl-sn-glycerol 3-phosphate => 1-tetradec-7-enoyl-sn-glycerol 3-phosphate + H+ + Tetradecenoate (n-C14:1)  (periplasm)

71. Lysophospholipase L1 (2-acylglycerophosphotidate, n-C14:1) (periplasm), EC 3.1.1.5
   1-tetradec-7-enoyl-sn-glycerol 3-phosphate + H2O => Glycerol 3-phosphate + H+ + Tetradecenoate (n-C14:1)  (periplasm)

72. Phospholipase A2 (phosphatidylethanolamine, n-C12:0) (periplasm)
   H2O + Phosphatidylethanolamine (didodecanoyl, n-C12:0) => 1-Acyl-sn-glycero-3-phosphoethanolamine (n-C12:0) + Dodecanoate (n-C12:0) + H+  (periplasm)

73. Lysophospholipase L1 (2-acylglycerophosphoethanolamine, n-C12:0) (periplasm)
   1-Acyl-sn-glycero-3-phosphoethanolamine (n-C12:0) + H2O => Dodecanoate (n-C12:0) + Sn-Glycero-3-phosphoethanolamine + H+  (periplasm)

74. Phospholipase A2 (phosphatidylethanolamine, n-C14:0) (periplasm)
   H2O + Phosphatidylethanolamine (ditetradecanoyl, n-C14:0) => 1-Acyl-sn-glycero-3-phosphoethanolamine (n-C14:0) + H+ + Tetradecanoate (n-C14:0)  (periplasm)

75. Lysophospholipase L1 (2-acylglycerophosphoethanolamine, n-C14:0) (periplasm)
   1-Acyl-sn-glycero-3-phosphoethanolamine (n-C14:0) + H2O => Sn-Glycero-3-phosphoethanolamine + H+ + Tetradecanoate (n-C14:0)  (periplasm)

76. Phospholipase A2 (phosphatidylethanolamine, n-C16:0) (periplasm)
   H2O + Phosphatidylethanolamine (dihexadecanoyl, n-C16:0) => 1-Acyl-sn-glycero-3-phosphoethanolamine (n-C16:0) + H+ + Hexadecanoate (n-C16:0)  (periplasm)

77. Lysophospholipase L1 (2-acylglycerophosphoethanolamine, n-C16:0) (periplasm)
   1-Acyl-sn-glycero-3-phosphoethanolamine (n-C16:0) + H2O => Sn-Glycero-3-phosphoethanolamine + H+ + Hexadecanoate (n-C16:0)  (periplasm)

78. Phospholipase A2 (phosphatidylethanolamine, n-C18:0) (periplasm)
   H2O + Phosphatidylethanolamine (dioctadecanoyl, n-C18:0) => 1-Acyl-sn-glycero-3-phosphoethanolamine (n-C18:0) + H+ + Octadecanoate (n-C18:0)  (periplasm)

79. Lysophospholipase L1 (2-acylglycerophosphoethanolamine, n-C18:0) (periplasm)
   1-Acyl-sn-glycero-3-phosphoethanolamine (n-C18:0) + H2O => Sn-Glycero-3-phosphoethanolamine + H+ + Octadecanoate (n-C18:0)  (periplasm)

80. Glycerol-3-phosphate dehydrogenase (NAD), EC 1.1.1.94
   Glycerol 3-phosphate + NAD+ <=> Dihydroxyacetone phosphate + H+ + NADH  (cytosol)
   Genes: WP_025861214.1

81. Glycerol-3-phosphate dehydrogenase (NADP), EC 1.1.1.94
   Dihydroxyacetone phosphate + H+ + NADPH => Glycerol 3-phosphate + NADP+  (cytosol)
   Genes: WP_025861214.1